Organism: Acer truncatum
Source: MapMan bin assignment (PLAZA 5.0)

Xyloglucan (24):
Atru.chr11.1739, Atru.chr11.1607, Atru.chr13.881, Atru.chr5.2448, Atru.chr7.2612, Atru.chr6.2168, Atru.chr8.1781, Atru.chr5.2453, Atru.chr11.1972, Atru.chr11.2155, Atru.chr4.2838, Atru.chr5.1867, Atru.chr5.1179, Atru.chr1.2154, Atru.chr5.2454, Atru.chr9.339, Atru.chr11.2158, Atru.chr3.3533, Atru.chr11.1272, Atru.chr4.1035, Atru.chr6.1451, Atru.chr11.2157, Atru.chr5.2456, Atru.chr1.611

Xylan (35):
Atru.chr13.687, Atru.chr13.553, Atru.chr8.2266, Atru.chr6.1935, Atru.chr12.66, Atru.chr6.2165, Atru.chr5.1720, Atru.chr4.3062, Atru.chr5.1069, Atru.chr13.2270, Atru.chr13.901, Atru.chr10.1364, Atru.chr4.2696, Atru.chr4.829, Atru.chr11.1357, Atru.chr2.418, Atru.chr13.927, Atru.chr3.3880, Atru.chr8.2565, Atru.chr12.65, Atru.chr6.457, Atru.chr2.2243, Atru.chr3.504, Atru.chr12.60, Atru.chr8.2325,
Atru.chr3.265, Atru.chr12.105, Atru.chr3.266, Atru.chr13.2415, Atru.chr7.2134, Atru.chr12.62, Atru.chr3.3532, Atru.chr12.1427, Atru.chr5.1341, Atru.chr11.1349

Heteromannan (19):
Atru.chr12.1881, Atru.chr12.961, Atru.chr13.435, Atru.chr2.762, Atru.chr3.1031, Atru.chr3.3390, Atru.chr3.627, Atru.chr3.628, Atru.chr4.1744, Atru.chr5.1070, Atru.chr5.3586, Atru.chr5.630, Atru.chr5.828, Atru.chr6.1530, Atru.chr6.2989, Atru.chr8.1652, Atru.chr8.1923, Atru.chr8.86, Atru.chr9.2038

Arabinogalactan (12):
Atru.chr2.2203 Atru.chr2.3448 Atru.chr7.5 Atru.chr9.1847 Atru.chr6.3190 Atru.chr13.1310 Atru.chr3.3290 Atru.chr3.1011_Atru.chr3.1012 Atru.chr13.2601 Atru.chr11.2099 Atru.chr10.2234 Atru.chr13.1353

MapMan bin: Cell wall organisation > hemicellulose
Identifier: 21.2
Parent bin: Cell wall organisation
Child terms with annotated genes: Cell wall organisation > hemicellulose > xyloglucan (24); Cell wall organisation > hemicellulose > xylan (35); Cell wall organisation > hemicellulose > heteromannan (19); Cell wall organisation > hemicellulose > arabinogalactan (12)
